A KEGG organism pathway
Organism: Deinococcus gobiensis (Prokaryotes > Bacteria > Deinococcota > Deinococcus)
Derived from the reference map by orthology, which does not show that the pathway is active here.

## Reaction sequence 1 (genes listed for only part of it)
1) L-Aspartate => 4-Phospho-L-aspartate. ATP + L-Aspartate <=> ADP + 4-Phospho-L-aspartate (R00480, EC 2.7.2.4). Catalysed by aspartate kinase: lysC (DGo_CA1572).
2) 4-Phospho-L-aspartate => L-Aspartate 4-semialdehyde. L-Aspartate 4-semialdehyde + Orthophosphate + NADP+ <=> 4-Phospho-L-aspartate + NADPH + H+ (R02291, EC 1.2.1.11). Catalysed by aspartate-semialdehyde dehydrogenase: DGo_CA0823.
3) L-Aspartate 4-semialdehyde <=> L-Homoserine. L-Homoserine + NAD+ <=> L-Aspartate 4-semialdehyde + NADH + H+ (R01773, EC 1.1.1.3). Catalysed by homoserine dehydrogenase: DGo_CA1091. Alternatively: L-Homoserine + NADP+ <=> L-Aspartate 4-semialdehyde + NADPH + H+ (R01775, EC 1.1.1.3). Catalysed by homoserine dehydrogenase: DGo_CA1091.
4) L-Homoserine <=> O-Succinyl-L-homoserine. Succinyl-CoA + L-Homoserine <=> CoA + O-Succinyl-L-homoserine (R01777, EC 2.3.1.46). Catalysed by homoserine O-acetyltransferase/O-succinyltransferase: DGo_CA2300.
5) O-Succinyl-L-homoserine => L-Cystathionine. Reaction R03260. No gene is listed for this step.
6) From the product of step 3: L-Homoserine => O-Phospho-L-homoserine. ATP + L-Homoserine <=> ADP + O-Phospho-L-homoserine (R01771, EC 2.7.1.39). Catalysed by homoserine kinase: DGo_CA2811.
7) O-Phospho-L-homoserine => L-Cystathionine. Reaction R13363. No gene is listed for this step.
8) L-Cystathionine => L-Homocysteine. L-Cystathionine + H2O <=> L-Homocysteine + Ammonia + Pyruvate (R01286, EC 4.4.1.13). Catalysed by cysteine-S-conjugate beta-lyase: DGo_CA1621.
9) L-Homocysteine => L-Methionine. 5-Methyltetrahydrofolate + L-Homocysteine <=> Tetrahydrofolate + L-Methionine (R00946, EC 2.1.1.13). Catalysed by 5-methyltetrahydrofolate--homocysteine methyltransferase: metH (DGo_CA2126).

## Reaction sequence 2 (genes listed for only part of it)
1) L-Methionine => S-Adenosyl-L-methionine. Orthophosphate + Diphosphate + S-Adenosyl-L-methionine <=> ATP + L-Methionine + H2O (R00177, EC 2.5.1.6). Catalysed by S-adenosylmethionine synthetase: DGo_CA0953.
2) S-Adenosyl-L-methionine => S-Adenosyl-L-homocysteine. Reaction R10404. No gene is listed for this step.
3) S-Adenosyl-L-homocysteine => S-Ribosyl-L-homocysteine. S-Adenosyl-L-homocysteine + H2O <=> S-Ribosyl-L-homocysteine + Adenine (R00194, EC 3.2.2.9). Catalysed by adenosylhomocysteine nucleosidase: mtn (DGo_CA1620).
4) S-Ribosyl-L-homocysteine => L-Homocysteine. S-Ribosyl-L-homocysteine <=> (S)-4,5-Dihydroxypentane-2,3-dione + L-Homocysteine (R01291, EC 4.4.1.21). Catalysed by S-ribosylhomocysteine lyase: luxS (DGo_CA2807).
5) L-Homocysteine => L-Cystathionine. Reaction R10305. No gene is listed for this step.
6) L-Cystathionine <=> L-Cysteine. Reaction R01001. No gene is listed for this step.

## Further reactions
* 5'-Methylthioadenosine => 5-Methylthio-D-ribose. 5'-Methylthioadenosine + H2O <=> Adenine + 5-Methylthio-D-ribose (R01401, EC 3.2.2.9). Catalysed by adenosylhomocysteine nucleosidase: mtn.
* 5'-Methylthioadenosine => S-Methyl-5-thio-D-ribose 1-phosphate. 5'-Methylthioadenosine + Orthophosphate <=> Adenine + S-Methyl-5-thio-D-ribose 1-phosphate (R01402, EC 2.4.2.28). Catalysed by purine-nucleoside/S-methyl-5'-thioadenosine phosphorylase / adenosine deaminase: DGo_CA2322.
* S-Adenosyl-L-methionine => S-Adenosyl-L-homocysteine. S-Adenosyl-L-methionine + DNA cytosine <=> S-Adenosyl-L-homocysteine + 5-Methylcytosine in DNA (R04858, EC 2.1.1.37). Catalysed by DNA (cytosine-5)-methyltransferase 1: DGo_PD0036.
* O-Acetyl-L-serine + Hydrogen sulfide => L-Cysteine. O-Acetyl-L-serine + Hydrogen sulfide <=> L-Cysteine + Acetate (R00897, EC 2.5.1.47). Catalysed by cysteine synthase: cysK (DGo_CA1295).
* Methanethiol => L-Methionine. O-Acetyl-L-homoserine + Methanethiol <=> L-Methionine + Acetate (R00651, EC 2.5.1.49). Catalysed by O-acetylhomoserine (thiol)-lyase: DGo_CA0240.
* L-Homoserine => O-Acetyl-L-homoserine. Acetyl-CoA + L-Homoserine <=> CoA + O-Acetyl-L-homoserine (R01776, EC 2.3.1.31). Catalysed by homoserine O-acetyltransferase/O-succinyltransferase: DGo_CA2300.
* O-Acetyl-L-homoserine => L-Homocysteine. O-Acetyl-L-homoserine + Hydrogen sulfide <=> L-Homocysteine + Acetate (R01287, EC 2.5.1.49). Catalysed by O-acetylhomoserine (thiol)-lyase: DGo_CA0240.
* O-Acetyl-L-homoserine => L-Homocysteine. O-Acetyl-L-homoserine + Thiosulfate + Thioredoxin + H+ <=> L-Homocysteine + Sulfite + Thioredoxin disulfide + Acetate (R02026). Catalysed by O-acetylhomoserine (thiol)-lyase: DGo_CA0240.
* 2-Oxobutanoate <=> (S)-2-Aminobutanoate. (S)-2-Aminobutanoate + 2-Oxoglutarate <=> 2-Oxobutanoate + L-Glutamate (R10991, EC 2.6.1.42). Catalysed by branched-chain amino acid aminotransferase: ilvE (DGo_CA1442).
* L-Cysteine <=> Pyruvate. L-Cysteine + H2O <=> Hydrogen sulfide + Pyruvate + Ammonia (R00782, EC 4.4.1.13). Catalysed by cysteine-S-conjugate beta-lyase: DGo_CA1621.
* 3-Sulfino-L-alanine => 3-Sulfinylpyruvate. 3-Sulfino-L-alanine + 2-Oxoglutarate <=> 3-Sulfinylpyruvate + L-Glutamate (R02619, EC 2.6.1.1). Catalysed by aspartate aminotransferase: DGo_CA0840.
* Mercaptopyruvate => 3-Mercaptolactate. 3-Mercaptolactate + NAD+ <=> Mercaptopyruvate + NADH + H+ (R03104, EC 1.1.1.27). Catalysed by L-lactate dehydrogenase: DGo_CA0009.
* Mercaptopyruvate => Pyruvate. Mercaptopyruvate + Thioredoxin <=> Hydrogen sulfide + Pyruvate + Thioredoxin disulfide (R03105, EC 2.8.1.2). Catalysed by thiosulfate/3-mercaptopyruvate sulfurtransferase: DGo_CA0093, DGo_CA2491, DGo_PC0139.
* L-Cysteine <=> Mercaptopyruvate. L-Cysteine + 2-Oxoglutarate <=> Mercaptopyruvate + Glutamate (R00896, EC 2.6.1.1). Catalysed by aspartate aminotransferase: DGo_CA0840.
* L-Cysteate <=> 3-Sulfopyruvate. L-Cysteate + 2-Oxoglutarate <=> 3-Sulfopyruvate + L-Glutamate (R02433, EC 2.6.1.1). Catalysed by aspartate aminotransferase: DGo_CA0840.
* L-Cystine => Thiocysteine. L-Cystine + H2O <=> Pyruvate + Ammonia + Thiocysteine (R02408, EC 4.4.1.13). Catalysed by cysteine-S-conjugate beta-lyase: DGo_CA1621.
* L-Serine => Dehydroalanine. L-Serine <=> Dehydroalanine + H2O (R00590, EC 4.3.1.17). Catalysed by L-serine dehydratase: sdhB (DGo_CA2371), DGo_CA2372.
* 3-Phosphonooxypyruvate <=> 3-Phospho-D-glycerate. 3-Phospho-D-glycerate + NAD+ <=> 3-Phosphonooxypyruvate + NADH + H+ (R01513, EC 1.1.1.95). Catalysed by D-3-phosphoglycerate dehydrogenase / 2-oxoglutarate reductase: DGo_CA2143.
* O-Phospho-L-serine => L-Cysteine. O-Phospho-L-serine + Hydrogen sulfide <=> L-Cysteine + Orthophosphate (R07274, EC 2.5.1.47). Catalysed by cysteine synthase: cysK.
* L-Methionine S-oxide => L-Methionine. L-Methionine + Thioredoxin disulfide + H2O <=> L-Methionine S-oxide + Thioredoxin (R02025, EC 1.8.4.14). Catalysed by L-methionine (R)-S-oxide reductase: DGo_PB0274.
* (2R)-3-Sulfolactate <=> 3-Sulfopyruvate. (2R)-3-Sulfolactate + NAD+ <=> 3-Sulfopyruvate + NADH + H+ (R07136, EC 1.1.1.37). Catalysed by malate dehydrogenase: mdh (DGo_CA2493).

## Compounds on the reference map, across all species
S-Adenosyl-L-methionine; S-Adenosyl-L-homocysteine; Pyruvate; L-Alanine; L-Aspartate; Glutathione; Sulfate; L-Serine; L-Methionine; Sulfite; L-Cysteine; 2-Oxobutanoate; L-Homocysteine; 5'-Methylthioadenosine; 3-Phospho-D-glycerate; L-Homoserine; Hydrogen sulfide; Methanethiol; L-Aspartate 4-semialdehyde; L-Cystine; L-Cysteate; 3-Sulfino-L-alanine; D-Cysteine; Mercaptopyruvate; O-Acetyl-L-serine; O-Phospho-L-serine; O-Acetyl-L-homoserine; O-Phospho-L-homoserine; O-Succinyl-L-homoserine; S-Adenosylmethioninamine; 4-Methylthio-2-oxobutanoic acid; 1-Aminocyclopropane-1-carboxylate; L-Homocystine; Thiocysteine; Dehydroalanine; L-Cystathionine; (S)-2-Aminobutanoate; L-Methionine S-oxide; 4-Phospho-L-aspartate; 5-Methylthio-D-ribose; N-Formylmethionine; 3-Phosphonooxypyruvate; S-Inosyl-L-homocysteine; S-Ribosyl-L-homocysteine; S-Methyl-5-thio-D-ribose 1-phosphate; S-Methyl-5-thio-D-ribulose 1-phosphate; Nicotianamine; Aminoacyl-L-methionine; S-Glutathionyl-L-cysteine; 3-Sulfinylpyruvate; 3-Sulfopyruvate; 3-Mercaptolactate; S-Sulfo-L-cysteine; Ethylene; 3-(Methylthio)propanoate; Sulfur dioxide; 1-Deoxy-D-xylulose 5-phosphate; HSO3-; (S)-3-Sulfolactate; (2R)-3-Sulfolactate; 1,2-Dihydroxy-5-(methylthio)pent-1-en-3-one; 2,3-Diketo-5-methylthiopentyl-1-phosphate; 2-Hydroxy-3-keto-5-methylthiopentenyl-1-phosphate; N-Acyl-L-homoserine lactone; 5'-S-Methyl-5'-thioinosine; gamma-L-Glutamyl-L-2-aminobutyrate; Ophthalmate; S-Methyl-1-thio-D-xylulose 5-phosphate

This pathway is Cysteine and methionine metabolism - Deinococcus gobiensis.
KEGG pathway dgo00270
Class: Metabolism > Amino acid metabolism

Cysteine and methionine are sulfur-containing amino acids. Cysteine is synthesized from serine through different pathways in different organism groups. In bacteria and plants, cysteine is converted from serine (via acetylserine) by transfer of hydrogen sulfide. In animals, methionine-derived homocysteine is used as sulfur source and its condensation product with serine (cystathionine) is converted to cysteine. Cysteine is metabolized to pyruvate in multiple routes. Methionine is an essential amino acid, which animals cannot synthesize. In bacteria and plants, methionine is synthesized from aspartate. S-Adenosylmethionine (SAM), synthesized from methionine and ATP, is a methyl group donor in many important transfer reactions including DNA methylation for regulation of gene expression. SAM may also be used to regenerate methionine in the methionine salvage pathway.

## Related pathways
* Glycolysis / Gluconeogenesis; Alanine, aspartate and glutamate metabolism; Glycine, serine and threonine metabolism; Valine, leucine and isoleucine biosynthesis; Taurine and hypotaurine metabolism; Glutathione metabolism; Pyruvate metabolism; Propanoate metabolism; Pantothenate and CoA biosynthesis; Terpenoid backbone biosynthesis; Sulfur metabolism
